A KEGG organism pathway
Organism: Bos mutus (wild yak) (Eukaryotes > Animals > Mammals > Artiodactyla)
Derived from the reference map by orthology, which does not show that the pathway is active here.

## Reaction sequence 1
(1) N-Acylsphingosine => Galactosylceramide. UDP-alpha-D-galactose + N-Acylsphingosine <=> UDP + Galactosylceramide (R01500, EC 2.4.1.47). Catalysed by ceramide galactosyltransferase: UGT8 (102269259).
(2) Galactosylceramide => Sulfatide. 3'-Phosphoadenylyl sulfate + Galactosylceramide <=> Adenosine 3',5'-bisphosphate + Sulfatide (R04017, EC 2.8.2.11). Catalysed by galactosylceramide sulfotransferase: GAL3ST1 (102276313).
(3) New starting compound: 1-Alkyl-2-acylglycerol => Galactosyl-1-alkyl-2-acylglycerol. 1-Alkyl-2-acylglycerol + UDP-alpha-D-galactose <=> Galactosyl-1-alkyl-2-acylglycerol + UDP (R10804, EC 2.4.1.47). Catalysed by ceramide galactosyltransferase: UGT8.
(4) Galactosyl-1-alkyl-2-acylglycerol => Seminolipid. 3'-Phosphoadenylyl sulfate + Galactosyl-1-alkyl-2-acylglycerol <=> Adenosine 3',5'-bisphosphate + Seminolipid (R10805, EC 2.8.2.11). Catalysed by galactosylceramide sulfotransferase: GAL3ST1.

## Further reactions
  1-(1-Alkenyl)-sn-glycero-3-phosphocholine => sn-Glycero-3-phosphocholine. 1-(1-Alkenyl)-sn-glycero-3-phosphocholine + H2O <=> Aldehyde + sn-Glycero-3-phosphocholine (R02745, EC 3.3.2.2). Catalysed by alkenylglycerophosphocholine hydrolase: TMEM86B (102265175), TMEM86A (102278539).
  sn-Glycero-3-phosphoethanolamine => 1-(1-Alkenyl)-sn-glycero-3-phosphoethanolamine. 1-(1-Alkenyl)-sn-glycero-3-phosphoethanolamine + H2O <=> Aldehyde + sn-Glycero-3-phosphoethanolamine (R03415, EC 3.3.2.2). Catalysed by alkenylglycerophosphocholine hydrolase: TMEM86B, TMEM86A.
  1-(1-Alkenyl)-sn-glycero-3-phosphoethanolamine => O-1-Alk-1-enyl-2-acyl-sn-glycero-3-phosphoethanolamine. Acyl-CoA + 1-(1-Alkenyl)-sn-glycero-3-phosphoethanolamine <=> CoA + O-1-Alk-1-enyl-2-acyl-sn-glycero-3-phosphoethanolamine (R04413, EC 2.3.1.121). Catalysed by lysophospholipid acyltransferase: LPCAT4 (102287873).
  O-1-Alk-1-enyl-2-acyl-sn-glycero-3-phosphoethanolamine => 1-(1-Alkenyl)-sn-glycero-3-phosphoethanolamine. O-1-Alk-1-enyl-2-acyl-sn-glycero-3-phosphoethanolamine + H2O <=> 1-(1-Alkenyl)-sn-glycero-3-phosphoethanolamine + Carboxylate (R07379, EC 3.1.1.4). Catalysed by secretory phospholipase A2: PLA2G10 (102265754), PLA2G1B (102266640), PLA2G2F (102275072), 102275361, PLA2G5 (102275649), 102275927, 102276213, PLA2G2E (102276506), PLA2G2C (102278743), 102279020, 102279309, PLA2G3 (102283735), PLA2G12B (102283824), PLA2G12A (102287614); phospholipase B1, membrane-associated: PLB1 (102269942); cytosolic phospholipase A2: PLA2G4A (102271639), PLA2G4B (102282019), PLA2G4E (102282579), PLA2G4D (102282862), PLA2G4F (102283142); calcium-independent phospholipase A2: PLA2G6 (102285524); HRAS-like suppressor 3: 102272527, 102272818, PLAAT3 (102282352), 102283673, 102284880.
  1-(1-Alkenyl)-sn-glycero-3-phosphoethanolamine => 1-(1-Alkenyl)-sn-glycerol. 1-(1-Alkenyl)-sn-glycero-3-phosphoethanolamine + H2O <=> 1-(1-Alkenyl)-sn-glycerol + Ethanolamine phosphate (R07380, EC 3.1.4.-). Catalysed by ectonucleotide pyrophosphatase/phosphodiesterase family member 6: ENPP6 (102264414).
  1-(1-Alkenyl)-sn-glycero-3-phosphoethanolamine => 1-(1-Alkenyl)-sn-glycero-3-phosphate. 1-(1-Alkenyl)-sn-glycero-3-phosphoethanolamine + H2O <=> 1-(1-Alkenyl)-sn-glycero-3-phosphate + Ethanolamine (R07388, EC 3.1.4.39). Catalysed by ectonucleotide pyrophosphatase/phosphodiesterase family member 2: ENPP2 (102280830); lysophospholipase D: GDPD1 (102267890), GDPD3 (102272085).
  O-1-Alk-1-enyl-2-acyl-sn-glycero-3-phosphoethanolamine <=> 1-Alkenyl-2-acylglycerol. O-1-Alk-1-enyl-2-acyl-sn-glycero-3-phosphoethanolamine + CMP <=> 1-Alkenyl-2-acylglycerol + CDP-ethanolamine (R07384, EC 2.7.8.1). Catalysed by ethanolaminephosphotransferase: SELENOI (102287713); choline/ethanolamine phosphotransferase: CEPT1 (102273094).
  O-1-Alk-1-enyl-2-acyl-sn-glycero-3-phosphoethanolamine => 2-Acyl-1-(1-alkenyl)-sn-glycero-3-phosphate. O-1-Alk-1-enyl-2-acyl-sn-glycero-3-phosphoethanolamine + H2O <=> 2-Acyl-1-(1-alkenyl)-sn-glycero-3-phosphate + Ethanolamine (R07385, EC 3.1.4.4). Catalysed by phospholipase D1/2: PLD1 (102279771), PLD2 (102288325); phospholipase D3/4: PLD4 (102273879), PLD3 (102276338).
  1-Alkyl-2-acetyl-sn-glycerol => 2-Acetyl-1-alkyl-sn-glycero-3-phosphocholine. CDP-choline + 1-Alkyl-2-acetyl-sn-glycerol <=> CMP + 2-Acetyl-1-alkyl-sn-glycero-3-phosphocholine (R04321, EC 2.7.8.2). Catalysed by diacylglycerol cholinephosphotransferase: CHPT1 (102269460); choline/ethanolamine phosphotransferase: CEPT1.
  2-Acetyl-1-alkyl-sn-glycero-3-phosphocholine => 1-Organyl-2-lyso-sn-glycero-3-phosphocholine. 2-Acetyl-1-alkyl-sn-glycero-3-phosphocholine + H2O <=> 1-Organyl-2-lyso-sn-glycero-3-phosphocholine + Acetate (R04452, EC 3.1.1.47). Catalysed by platelet-activating factor acetylhydrolase: PAFAH2 (102266658), PLA2G7 (102279212); platelet-activating factor acetylhydrolase IB subunit alpha: PAFAH1B1 (102269529); platelet-activating factor acetylhydrolase IB subunit beta/gamma: PAFAH1B3 (102268501), PAFAH1B2 (102283395).
  1-Organyl-2-lyso-sn-glycero-3-phosphocholine => 2-Acetyl-1-alkyl-sn-glycero-3-phosphocholine. Acetyl-CoA + 1-Organyl-2-lyso-sn-glycero-3-phosphocholine <=> CoA + 2-Acetyl-1-alkyl-sn-glycero-3-phosphocholine (R03437, EC 2.3.1.67). Catalysed by lysophosphatidylcholine acyltransferase / lyso-PAF acetyltransferase: LPCAT1 (102265598), 102268140, LPCAT2 (102269060); lysophospholipid acyltransferase: LPCAT4.
  1-Organyl-2-lyso-sn-glycero-3-phosphocholine => 1-Radyl-2-acyl-sn-glycero-3-phosphocholine. Acyl-CoA + 1-Organyl-2-lyso-sn-glycero-3-phosphocholine <=> CoA + 1-Radyl-2-acyl-sn-glycero-3-phosphocholine (R03438, EC 2.3.1.23). Catalysed by lysophosphatidylcholine acyltransferase / lyso-PAF acetyltransferase: LPCAT1, 102268140, LPCAT2.
  1-Radyl-2-acyl-sn-glycero-3-phosphocholine => 1-Organyl-2-lyso-sn-glycero-3-phosphocholine. 1-Radyl-2-acyl-sn-glycero-3-phosphocholine + H2O <=> 1-Organyl-2-lyso-sn-glycero-3-phosphocholine + Carboxylate (R07387, EC 3.1.1.4). Catalysed by secretory phospholipase A2: PLA2G10, PLA2G1B, PLA2G2F, 102275361, PLA2G5, 102275927, 102276213, PLA2G2E, PLA2G2C, 102279020, 102279309, PLA2G3, PLA2G12B, PLA2G12A; phospholipase B1, membrane-associated: PLB1; cytosolic phospholipase A2: PLA2G4A, PLA2G4B, PLA2G4E, PLA2G4D, PLA2G4F; calcium-independent phospholipase A2: PLA2G6; HRAS-like suppressor 3: 102272527, 102272818, PLAAT3, 102283673, 102284880.
  2-Acyl-1-alkyl-sn-glycero-3-phosphate => 1-Alkyl-2-acylglycerol. 2-Acyl-1-alkyl-sn-glycero-3-phosphate + H2O <=> 1-Alkyl-2-acylglycerol + Orthophosphate (R04162, EC 3.1.3.4). Catalysed by phospholipid phosphatase: PLPP3 (102270713), PLPP2 (102277289), PLPP1 (102278931), 138988516.
  1-Alkyl-2-acylglycerol => 1-Alkyl-2-acylglycerophosphoethanolamine. CDP-ethanolamine + 1-Alkyl-2-acylglycerol <=> CMP + 1-Alkyl-2-acylglycerophosphoethanolamine (R06364, EC 2.7.8.1). Catalysed by ethanolaminephosphotransferase: SELENOI; choline/ethanolamine phosphotransferase: CEPT1.
  1-Alkyl-2-acylglycerophosphoethanolamine => O-1-Alk-1-enyl-2-acyl-sn-glycero-3-phosphoethanolamine. 1-Alkyl-2-acylglycerophosphoethanolamine + 2 Ferrocytochrome b5 + Oxygen + 2 H+ <=> O-1-Alk-1-enyl-2-acyl-sn-glycero-3-phosphoethanolamine + 2 Ferricytochrome b5 + 2 H2O (R04571, EC 1.14.19.77). Catalysed by plasmanylethanolamine desaturase: PEDS1 (102278448).
  1-Alkyl-2-acylglycerol => 1-Radyl-2-acyl-sn-glycero-3-phosphocholine. 1-Alkyl-2-acylglycerol + CDP-choline <=> 1-Radyl-2-acyl-sn-glycero-3-phosphocholine + CMP (R07389, EC 2.7.8.2). Catalysed by diacylglycerol cholinephosphotransferase: CHPT1; choline/ethanolamine phosphotransferase: CEPT1.
  Acylglycerone phosphate => O-Alkylglycerone phosphate. Acylglycerone phosphate + Long-chain alcohol <=> O-Alkylglycerone phosphate + Long-chain acid anion (R04311, EC 2.5.1.26). Catalysed by alkyldihydroxyacetonephosphate synthase: AGPS (102284431).

The pathway described above: Ether lipid metabolism - Bos mutus (wild yak)
KEGG pathway bom00565
Class: Metabolism > Lipid metabolism

## Modules complete in this genome
  Sulfoglycolipids biosynthesis, ceramide/1-alkyl-2-acylglycerol => sulfatide/seminolipid (M00067)
